A KEGG organism pathway
Organism: Halosimplex litoreum (Prokaryotes > Archaea > Methanobacteriota > Halosimplex)
Projected from a reference pathway through KEGG orthologs, so not all of it need apply to this organism.

[Genes]
* I7X12_08835: DHH family phosphoesterase [K07462; EC 3.1.-.-]
* I7X12_13095: single-stranded DNA binding protein [K07466]

This pathway is Homologous recombination - Halosimplex litoreum.
KEGG pathway hlt03440
Class: Genetic Information Processing > Replication and repair
